Organism: Homo sapiens
Evidence: text mining, prediction, high-throughput screens or automatic expansion of pathway diagrams; not curated as such by hand

Text-mined or predicted regulation:
1. Transcription factors without a cited paper, each regulates transcription of [this gene product]: CTBP2, SUZ12, TCF12, USF1 [ENCODE-proximal]; CTCF, E2F1, EGR1, FOXA1, FOXP1, GATA2, GATA3, HNF4A, MITF, SOX2, STAT1 [PAZAR, DoRothEA confidence D]; FOXP2, MBD2, NANOG, PAX6, PCGF2, POU5F1, SP4 [ReMap, DoRothEA confidence D]

Target: ZIC1
Identifier: Q15915
Protein name: Zinc finger protein ZIC 1